One subsystem of EMBL GEMs Tetragenococcus halophilus NBRC 12172, a genome-scale metabolic model of Tetragenococcus halophilus NBRC 12172: 22 reactions and 13 genes.
The model file names no subsystems; reactions are grouped by the subsystem or pathway that their identifiers have in BiGG, VMH, KEGG or MetaCyc, so a group may be only a fragment of its pathway.

reaction | equation | compartment | EC | gene rule | PMID
Aspartate carbamoyltransferase | L-Aspartate + Carbamoyl phosphate -> N-Carbamoyl-L-aspartate + H+ + Phosphate | cytosol | 2.1.3.2 | - | -
Dihydroorotase | (S)-Dihydroorotate + H2O <-> N-Carbamoyl-L-aspartate + H+ | cytosol | 3.5.2.3 | AC806_RS05155 [WP_041591819_1] | -
CTP synthase (glutamine) | ATP + L-Glutamine + H2O + UTP -> ADP + CTP + L-Glutamate + 2 H+ + Phosphate | cytosol | 6.3.4.2 | AC806_RS03285 [WP_014124373_1] | -
Dihydoorotic acid dehydrogenase  irreversible | (S)-Dihydroorotate + O2 -> Hydrogen peroxide + Orotate | cytosol | 1.3.99.11 | AC806_RS05385 [WP_014124815_1] | -
Orotate phosphoribosyltransferase | Orotidine 5'-phosphate + Diphosphate <-> Orotate + 5-Phospho-alpha-D-ribose 1-diphosphate | cytosol | 2.4.2.10 | pyrE [WP_014124768_1] | -
Glutamine phosphoribosyldiphosphate amidotransferase | L-Glutamine + H2O + 5-Phospho-alpha-D-ribose 1-diphosphate -> L-Glutamate + Diphosphate + 5-Phospho-beta-D-ribosylamine | cytosol | 2.4.2.14 | - | -
Phosphoribosylglycinamide synthase | ATP + Glycine + 5-Phospho-beta-D-ribosylamine <-> ADP + N1-(5-Phospho-D-ribosyl)glycinamide + H+ + Phosphate | cytosol | 6.3.4.13 | - | -
GAR transformylase-T | ATP + Formate + N1-(5-Phospho-D-ribosyl)glycinamide -> ADP + N2-Formyl-N1-(5-phospho-D-ribosyl)glycinamide + H+ + Phosphate | cytosol | 2.1.2.- | - | -
Phosphoribosylformylglycinamidine synthase | ATP + N2-Formyl-N1-(5-phospho-D-ribosyl)glycinamide + L-Glutamine + H2O -> ADP + 2-(Formamido)-N1-(5-phospho-D-ribosyl)acetamidine + L-Glutamate + H+ + Phosphate | cytosol | 6.3.5.3 | WP_014123493.1 | -
Phosphoribosylaminoimidazole synthase | ATP + 2-(Formamido)-N1-(5-phospho-D-ribosyl)acetamidine -> ADP + 5-amino-1-(5-phospho-D-ribosyl)imidazole + 2 H+ + Phosphate | cytosol | 6.3.3.1 | - | -
Orotidine-5'-phosphate decarboxylase | H+ + Orotidine 5'-phosphate -> CO2 + UMP | cytosol | 4.1.1.23 | WP_014124767.1 | -
Phosphoribosylaminoimidazolesuccinocarboxamide synthase | 5-amino-1-(5-phospho-D-ribosyl)imidazole-4-carboxylate + L-Aspartate + ATP -> (S)-2-[5-Amino-1-(5-phospho-D-ribosyl)imidazole-4-carboxamido]succinate + ADP + H+ + Phosphate | cytosol | 6.3.2.6 | - | -
Adenylosuccinate lyase | (S)-2-[5-Amino-1-(5-phospho-D-ribosyl)imidazole-4-carboxamido]succinate <-> 5-Amino-1-(5-Phospho-D-ribosyl)imidazole-4-carboxamide + Fumarate | cytosol | 4.3.2.2 | WP_014124909.1 | -
Phosphoribosylaminoimidazolecarboxamide formyltransferase | 10-Formyltetrahydrofolate + 5-Amino-1-(5-Phospho-D-ribosyl)imidazole-4-carboxamide <-> 5-Formamido-1-(5-phospho-D-ribosyl)imidazole-4-carboxamide + 5,6,7,8-Tetrahydrofolate | cytosol | 2.1.2.3 | - | -
IMP cyclohydrolase | H2O + IMP <-> 5-Formamido-1-(5-phospho-D-ribosyl)imidazole-4-carboxamide | cytosol | 3.5.4.10 | - | -
Adenylsuccinate lyase | N6-(1,2-Dicarboxyethyl)-AMP <-> AMP + Fumarate | cytosol | 4.3.2.2 | WP_014124909.1 | -
Fumarate dependent DHORD | (S)-Dihydroorotate + Fumarate -> Orotate + Succinate | cytosol | 1.3.98.1 | AC806_RS05385 [WP_014124815_1] | -
Adenylosuccinate synthase | L-Aspartate + GTP + IMP -> N6-(1,2-Dicarboxyethyl)-AMP + GDP + 2 H+ + Phosphate | cytosol | 6.3.4.4 | AC806_RS00070 [WP_014123411_1] | -
Guanylate kinase  GMPdATP | DATP + GMP <-> DADP + GDP | cytosol | 2.7.4.8 | gmk [WP_014123457_1] | -
GMP reductase | GMP + 2 H+ + NADPH -> IMP + NADP+ + Ammonium | cytosol | 1.7.1.7 | guaC [WP_014124907_1] | -
IMP dehydrogenase | H2O + IMP + NAD+ -> H+ + NADH + Xanthosine 5'-phosphate | cytosol | 1.1.1.205 | AC806_RS10815 [WP_014125778_1] or WP_014125863.1 | -
GMP synthase | ATP + L-Glutamine + H2O + Xanthosine 5'-phosphate -> AMP + L-Glutamate + GMP + 2 H+ + Diphosphate | cytosol | 6.3.5.2 | WP_014125667.1 | -

Genes: WP_014124909.1, AC806_RS00070, AC806_RS03285, AC806_RS05385, AC806_RS05155, gmk, guaC, WP_014125667.1, AC806_RS10815, WP_014125863.1, WP_014124767.1, pyrE, WP_014123493.1

Subsystem: Purine and Pyrimidine Biosynthesis